Disease: Waardenburg syndrome type 2E
Species: Mus musculus
Database: Rat Genome Database disease ontology annotations
Description: A Waardenburg syndrome characterized by pigmentary abnormalities of the hair, skin, and eyes, congenital sensorineural hearing loss, and absence of lateral displacement of the inner canthus of each eye that has material basis in heterozygous mutations in the SOX10 gene on chromosome 22q13.
Identifier: DOID:0110956
Synonyms: hypogonadotropic hypogonadism with anosmia and deafness, with or without hypopigmentation; Waardenburg Syndrome Type 2E, With Neurologic Involvement; Waardenburg syndrome type 2E, with or without neurologic involvement; Waardenburg Syndrome Type 2E, Without Neurologic Involvement; Waardenburg syndrome type IIE; WS2E
Parent terms: is a Waardenburg Syndrome Type 2
Evidence codes: ISO sequence orthology

Genes annotated directly (2):
- Sox10 (SRY (sex determining region Y)-box 10): ISO from CTD; ISO from OMIM; ISO PMID:21965087; 1 more
- Mitf (melanogenesis associated transcription factor): ISO from CTD PMID:9158138
